Pathway: RNA degradation - Streptococcus oralis
KEGG pathway sor03018
Organism: Streptococcus oralis (Prokaryotes > Bacteria > Bacilli > Streptococcus)
Derived from the reference map by orthology, which does not show that the pathway is active here.
Class: Genetic Information Processing > Folding, sorting and degradation

[Genes]
- SOR_0968: enolase [K01689; EC 4.2.1.11]
- SOR_1522: polyribonucleotide nucleotidyltransferase [K00962; EC 2.7.7.8]
- vacB (SOR_1174): ribonuclease R [K12573; EC 3.1.13.1]
- SOR_1444: ATP-dependent RNA helicase [K05592; EC 5.6.2.7]
- SOR_1547: conserved hypothetical protein [K18682; EC 3.1.-.-]
- SOR_1479: metallo-beta-lactamase superfamily protein [K12574; EC 3.1.-.-]
- SOR_1845: metallo-beta-lactamase superfamily protein [K12574; EC 3.1.-.-]
- pfkA (SOR_1149): 6-phosphofructokinase I [K00850; EC 2.7.1.11]
- dnaK (SOR_0370): class I heat-shock protein (molecular chaperone) [K04043]
- groEL (SOR_0404): 60 kDa chaperonin (Protein Cpn60), GroEL [K04077; EC 5.6.1.7]
